# Lipid metabolism > lipid degradation > triacylglycerol lipase activities > diacyl-/triacylglycerol lipase activities > lipase (OBL)

Organism: Lotus japonicus
Source: MapMan bin assignment (PLAZA 5.0)

Genes assigned to this bin (3):
- Lj5g0004041
- Lj2g0013408
- Lj1g0020322

Identifier: 5.7.1.2.3
Parent bin: Lipid metabolism > lipid degradation > triacylglycerol lipase activities > diacyl-/triacylglycerol lipase activities
